Organism: Mus musculus (translated from human by orthology)
Evidence: text mining, prediction, high-throughput screens or automatic expansion of pathway diagrams; not curated as such by hand

Text-mined or predicted regulation:
Dlg4 (MAGUK scaffold protein DLG4) acts on [this gene product] [REACH; PMID 26334723]
Egf (Pro-epidermal growth factor) acts on [this gene product] [BEL-Large-Corpus; PMID 17081983]
Lyn (Tyrosine-protein kinase Lyn) acts on [this gene product] [REACH, Sparser; PMID 32958780]
Transcription factors without a cited paper, each regulates transcription of [this gene product]: Ctcf [ARACNe-GTEx, PAZAR, DoRothEA confidence D]; E2f4 [ARACNe-GTEx, HOCOMOCO, PAZAR, DoRothEA confidence B]; Egr1, Tfap2c [PAZAR, DoRothEA confidence D]; Ets1 [JASPAR, PAZAR, DoRothEA confidence C]; Fos [HOCOMOCO, PAZAR, DoRothEA confidence C]; Hbp1, Srebf1 [ReMap, DoRothEA confidence D]; Zbtb33 [ARACNe-GTEx, ReMap, DoRothEA confidence C]
Phosphorylation at Ser338 by Egf [BEL-Large-Corpus; PMID 17081983]
Phosphorylation at Tyr533 by Dlg4 [REACH; PMID 26334723]; [this gene product] [REACH; PMID 26334723]

Target: Zdhhc5
Identifier: Q8VDZ4
Protein name: Palmitoyltransferase ZDHHC5